IMP biosynthesis via salvage pathway in Paenarthrobacter aurescens

Class: Purine metabolism. Proteins placed by automatic annotation (unreviewed entries).

Sub-pathway: IMP from hypoxanthine
Step 1 of 1: hypoxanthine phosphoribosyltransferase (EC 2.4.2.8). Genes: AAU01_12630 (A0A4Y3NHG6)
  IMP + diphosphate = hypoxanthine + 5-phospho-alpha-D-ribose 1-diphosphate [RHEA:17973]
  GMP + diphosphate = guanine + 5-phospho-alpha-D-ribose 1-diphosphate [RHEA:25424]
